Organism: Alteribacillus persepolensis. Proteins placed by automatic annotation (unreviewed entries).

Sub-pathway: chorismate from D-erythrose 4-phosphate and phosphoenolpyruvate
Step 2 of 7: 3-dehydroquinate synthase (EC 4.2.3.4). Genes: aroB (SAMN05192534_101529, A0A1G7ZHL6)
  7-phospho-2-dehydro-3-deoxy-D-arabino-heptonate = 3-dehydroquinate + phosphate [RHEA:21968]
Step 3 of 7: 3-dehydroquinate dehydratase (EC 4.2.1.10). Genes: aroD (SAMN05192534_10393, A0A1G8B0D3)
  3-dehydroquinate = 3-dehydroshikimate + H2O [RHEA:21096]
Step 4 of 7: shikimate dehydrogenase (NADP(+)) (EC 1.1.1.25). Genes: aroE (SAMN05192534_10614, A0A1G8CMQ8)
  shikimate + NADP(+) = 3-dehydroshikimate + NADPH + H(+) [RHEA:17737]
Step 5 of 7: shikimate kinase (EC 2.7.1.71). Genes: aroK (SAMN05192534_10394, A0A1G8B018)
  shikimate + ATP = 3-phosphoshikimate + ADP + H(+) [RHEA:13121]
Step 6 of 7: 3-phosphoshikimate 1-carboxyvinyltransferase (EC 2.5.1.19). Genes: aroA (SAMN05192534_11433, A0A1G8G453)
  3-phosphoshikimate + phosphoenolpyruvate = 5-O-(1-carboxyvinyl)-3-phosphoshikimate + phosphate [RHEA:21256]
Step 7 of 7: chorismate synthase (EC 4.2.3.5). Genes: aroC (SAMN05192534_101530, A0A1G7ZFU8)
  5-O-(1-carboxyvinyl)-3-phosphoshikimate = chorismate + phosphate [RHEA:21020]

Pathway: chorismate biosynthesis (metabolic intermediate biosynthesis) in Alteribacillus persepolensis.
